EMBL GEMs Psychrobacter alimentarius PAMC 27889: Glycine and Serine Metabolism
Organism: Psychrobacter alimentarius PAMC 27889
10 reactions and 12 genes.
The model file names no subsystems; reactions are grouped by the subsystem or pathway that their identifiers have in BiGG, VMH, KEGG or MetaCyc, so a group may be only a fragment of its pathway.

- NADP+ + D-Serine <=> 2-Aminomalonate semialdehyde + H+ + NADPH in the cytosol. D-serine dehydrogenase, encoded by A3K91_RS12610.
- NADP+ + L-Serine <=> 2-Aminomalonate semialdehyde + H+ + NADPH in the cytosol. L-serine dehydrogenase (EC 1.1.1.276), encoded by A3K91_RS12610 or A3K91_RS08045.
- ATP + (R)-Glycerate => D-Glycerate 2-phosphate + ADP + H+ in the cytosol. Glycerate kinase (EC 2.7.1.31), encoded by A3K91_RS04970.
- 3-Phospho-D-glycerate + NAD+ => 3-Phosphohydroxypyruvate + H+ + NADH in the cytosol. Phosphoglycerate dehydrogenase (EC 1.1.1.95), encoded by serA.
- 3-Phosphohydroxypyruvate + L-Glutamate => 2-Oxoglutarate + O-Phospho-L-serine in the cytosol. Phosphoserine transaminase (EC 2.6.1.52), encoded by serC.
- H2O + O-Phospho-L-serine => Phosphate + L-Serine in the cytosol. Phosphoserine phosphatase (L-serine) (EC 3.1.3.3), encoded by serB or WP_099046731.1.
- L-Serine + 5,6,7,8-Tetrahydrofolate <=> Glycine + H2O + 5,10-Methylenetetrahydrofolate in the cytosol. Glycine hydroxymethyltransferase, reversible (EC 2.1.2.1), encoded by glyA.
- Acetyl-CoA + Glycine <=> L-2-Amino-3-oxobutanoate + CoA in the cytosol. Glycine C-acetyltransferase (EC 2.3.1.37), encoded by kbl.
- L-Serine => Ammonium + Pyruvate in the cytosol. L-serine deaminase (EC 4.3.1.19), encoded by A3K91_RS05870 or ilvA.
- NAD+ + L-Threonine => L-2-Amino-3-oxobutanoate + H+ + NADH in the cytosol. L-threonine dehydrogenase (EC 1.1.1.103), encoded by tdh.